# Cornified envelope formation - Candidatus Parvibacillus calidus
KEGG pathway pcau04382
Organism: Candidatus Parvibacillus calidus (Prokaryotes > Bacteria > Bacteroidota > Parvibacillus)
Derived from the reference map by orthology, which does not show that the pathway is active here.
Only part of this genome's gene assignments is listed here.
Class: Organismal Systems > Development and regeneration

[Genes]
* HWD63_15320: glycoside hydrolase family 30 protein [K01201; EC 3.2.1.45]
* HWD63_08065: aromatic amino acid lyase [K01745; EC 4.3.1.3]
